A KEGG organism pathway
Organism: Thermococcus litoralis (Prokaryotes > Archaea > Methanobacteriota > Thermococcus)
The steps and any description are KEGG's general ones. This genome's genes are matched to them by orthology.

Genes:
OCC_13515: hypothetical protein [K01779; EC 5.1.1.13]

This pathway is Nonribosomal peptide structures - Thermococcus litoralis.
KEGG pathway tlt01054
Class: Metabolism > Metabolism of terpenoids and polyketides
